CTP biosynthesis via salvage pathway in Egretta garzetta

Class: Pyrimidine metabolism. Proteins placed by automatic annotation (unreviewed entries).

Sub-pathway: CTP from cytidine
Step 1 of 3: uridine/cytidine kinase (EC 2.7.1.48). Genes: Z169_13442 (A0A091JL56)
  cytidine + ATP = CMP + ADP + H(+) [RHEA:24674]
  uridine + ATP = UMP + ADP + H(+) [RHEA:16825]
